Thiamine diphosphate biosynthesis in Shewanella hanedai

Class: Cofactor biosynthesis. Proteins placed by automatic annotation (unreviewed entries).

Sub-pathway: thiamine phosphate from 4-amino-2-methyl-5-diphosphomethylpyrimidine and 4-methyl-5-(2-phosphoethyl)-thiazole
Step 1 of 1: thiamine phosphate synthase (EC 2.5.1.3). Genes: thiE (FN961_12595, A0A553JNG8)
  4-methyl-5-(2-phosphooxyethyl)-thiazole + 4-amino-2-methyl-5-(diphosphooxymethyl)pyrimidine + H(+) = thiamine phosphate + diphosphate [RHEA:22328]
  2-(2-carboxy-4-methylthiazol-5-yl)ethyl phosphate + 4-amino-2-methyl-5-(diphosphooxymethyl)pyrimidine + 2 H(+) = thiamine phosphate + CO2 + diphosphate [RHEA:47848]
  2-[(2R,5Z)-2-carboxy-4-methylthiazol-5(2H)-ylidene]ethyl phosphate + 4-amino-2-methyl-5-(diphosphooxymethyl)pyrimidine + 2 H(+) = thiamine phosphate + CO2 + diphosphate [RHEA:47844]

Sub-pathway: thiamine diphosphate from thiamine phosphate
Step 1 of 1: thiamine-phosphate kinase (EC 2.7.4.16). Genes: thiL (FN961_14825, A0A553JM05)
  thiamine phosphate + ATP = thiamine diphosphate + ADP [RHEA:15913]

Not placed at a step:
Member: tRNA uracil 4-sulfurtransferase (EC 2.8.1.4). Genes: thiI (FN961_19615, A0A553JJP3)
  [ThiI sulfur-carrier protein]-S-sulfanyl-L-cysteine + a uridine in tRNA + 2 reduced [2Fe-2S]-[ferredoxin] + ATP + H(+) = [ThiI sulfur-carrier protein]-L-cysteine + a 4-thiouridine in tRNA + 2 oxidized [2Fe-2S]-[ferredoxin] + AMP + diphosphate [RHEA:24176]
  [ThiS sulfur-carrier protein]-C-terminal Gly-Gly-AMP + S-sulfanyl-L-cysteinyl-[cysteine desulfurase] + AH2 = [ThiS sulfur-carrier protein]-C-terminal-Gly-aminoethanethioate + L-cysteinyl-[cysteine desulfurase] + A + AMP + 2 H(+) [RHEA:43340]
Member: phosphomethylpyrimidine synthase (EC 4.1.99.17). Genes: thiC (FN961_12600, A0A553JNC3)
  5-amino-1-(5-phospho-beta-D-ribosyl)imidazole + S-adenosyl-L-methionine = 4-amino-2-methyl-5-(phosphooxymethyl)pyrimidine + CO + 5'-deoxyadenosine + formate + L-methionine + 3 H(+) [RHEA:24840]
Member: thiazole synthase (EC 2.8.1.10). Genes: thiG (FN961_12580, A0A553JNC4)
  [ThiS sulfur-carrier protein]-C-terminal-Gly-aminoethanethioate + 2-iminoacetate + 1-deoxy-D-xylulose 5-phosphate = [ThiS sulfur-carrier protein]-C-terminal Gly-Gly + 2-[(2R,5Z)-2-carboxy-4-methylthiazol-5(2H)-ylidene]ethyl phosphate + 2 H2O + H(+) [RHEA:26297]
